Metabolism of xenobiotics by cytochrome P450 - Anopheles maculipalpis
KEGG pathway amap00980
Organism: Anopheles maculipalpis (Eukaryotes > Animals > Insects > Diptera)
Projected from a reference pathway through KEGG orthologs, so not all of it need apply to this organism.
Only part of this genome's gene assignments is listed here.
Class: Metabolism > Xenobiotics biodegradation and metabolism

Reactions
- (1R,2S)-Naphthalene 1,2-oxide => (1R)-Hydroxy-(2R)-glutathionyl-1,2-dihydronaphthalene. (1R,2S)-Naphthalene 1,2-oxide + Glutathione <=> (1R)-Hydroxy-(2R)-glutathionyl-1,2-dihydronaphthalene (R07002, EC 2.5.1.18). Catalysed by glutathione S-transferase: 126558688, 126559023, GstD11 (126559025), 126559034, 126559044, 126559047, 126559051, 126559066, 126559067, 126559068, 126559589, 126559595, 126559906, gfzf (126560120), 126561199, 126561228, GstT3 (126561744), 126562863, 126565343, 126565344, 126565347, 126565353, 126565363, 126565570, 126568022; prostaglandin-H2 D-isomerase / glutathione transferase: GstS1 (126556328).
- 1,2-Dihydronaphthalene-1,2-diol => Naphthalene-1,2-diol. 1,2-Dihydronaphthalene-1,2-diol + NADP+ <=> Naphthalene-1,2-diol + NADPH + H+ (R07015, EC 1.3.1.20). Catalysed by dihydrodiol dehydrogenase / D-xylose 1-dehydrogenase (NADP): 126564995, 126564997.
- (1S,2R)-Naphthalene 1,2-oxide => (1R)-Glutathionyl-(2R)-hydroxy-1,2-dihydronaphthalene. (1S,2R)-Naphthalene 1,2-oxide + Glutathione <=> (1R)-Glutathionyl-(2R)-hydroxy-1,2-dihydronaphthalene (R07003, EC 2.5.1.18). Catalysed by glutathione S-transferase: 126558688, 126559023, GstD11, 126559034, 126559044, 126559047, 126559051, 126559066, 126559067, 126559068, 126559589, 126559595, 126559906, gfzf, 126561199, 126561228, GstT3, 126562863, 126565343, 126565344, 126565347, 126565353, 126565363, 126565570, 126568022; prostaglandin-H2 D-isomerase / glutathione transferase: GstS1.
- (1S,2R)-Naphthalene 1,2-oxide => (1S)-Hydroxy-(2S)-glutathionyl-1,2-dihydronaphthalene. (1S,2R)-Naphthalene 1,2-oxide + Glutathione <=> (1S)-Hydroxy-(2S)-glutathionyl-1,2-dihydronaphthalene (R07004, EC 2.5.1.18). Catalysed by glutathione S-transferase: 126558688, 126559023, GstD11, 126559034, 126559044, 126559047, 126559051, 126559066, 126559067, 126559068, 126559589, 126559595, 126559906, gfzf, 126561199, 126561228, GstT3, 126562863, 126565343, 126565344, 126565347, 126565353, 126565363, 126565570, 126568022; prostaglandin-H2 D-isomerase / glutathione transferase: GstS1.
- 1-Nitronaphthalene-7,8-oxide => 1-Nitro-7-hydroxy-8-glutathionyl-7,8-dihydronaphthalene. 1-Nitronaphthalene-7,8-oxide + Glutathione <=> 1-Nitro-7-hydroxy-8-glutathionyl-7,8-dihydronaphthalene (R07023, EC 2.5.1.18). Catalysed by glutathione S-transferase: 126558688, 126559023, GstD11, 126559034, 126559044, 126559047, 126559051, 126559066, 126559067, 126559068, 126559589, 126559595, 126559906, gfzf, 126561199, 126561228, GstT3, 126562863, 126565343, 126565344, 126565347, 126565353, 126565363, 126565570, 126568022; prostaglandin-H2 D-isomerase / glutathione transferase: GstS1.
- 1-Nitronaphthalene-7,8-oxide => 1-Nitro-7-glutathionyl-8-hydroxy-7,8-dihydronaphthalene. 1-Nitronaphthalene-7,8-oxide + Glutathione <=> 1-Nitro-7-glutathionyl-8-hydroxy-7,8-dihydronaphthalene (R07024, EC 2.5.1.18). Catalysed by glutathione S-transferase: 126558688, 126559023, GstD11, 126559034, 126559044, 126559047, 126559051, 126559066, 126559067, 126559068, 126559589, 126559595, 126559906, gfzf, 126561199, 126561228, GstT3, 126562863, 126565343, 126565344, 126565347, 126565353, 126565363, 126565570, 126568022; prostaglandin-H2 D-isomerase / glutathione transferase: GstS1.
- 1-Nitronaphthalene-5,6-oxide => 1-Nitro-5-hydroxy-6-glutathionyl-5,6-dihydronaphthalene. 1-Nitronaphthalene-5,6-oxide + Glutathione <=> 1-Nitro-5-hydroxy-6-glutathionyl-5,6-dihydronaphthalene (R07025, EC 2.5.1.18). Catalysed by glutathione S-transferase: 126558688, 126559023, GstD11, 126559034, 126559044, 126559047, 126559051, 126559066, 126559067, 126559068, 126559589, 126559595, 126559906, gfzf, 126561199, 126561228, GstT3, 126562863, 126565343, 126565344, 126565347, 126565353, 126565363, 126565570, 126568022; prostaglandin-H2 D-isomerase / glutathione transferase: GstS1.
- 1-Nitronaphthalene-5,6-oxide => 1-Nitro-5-glutathionyl-6-hydroxy-5,6-dihydronaphthalene. 1-Nitronaphthalene-5,6-oxide + Glutathione <=> 1-Nitro-5-glutathionyl-6-hydroxy-5,6-dihydronaphthalene (R07026, EC 2.5.1.18). Catalysed by glutathione S-transferase: 126558688, 126559023, GstD11, 126559034, 126559044, 126559047, 126559051, 126559066, 126559067, 126559068, 126559589, 126559595, 126559906, gfzf, 126561199, 126561228, GstT3, 126562863, 126565343, 126565344, 126565347, 126565353, 126565363, 126565570, 126568022; prostaglandin-H2 D-isomerase / glutathione transferase: GstS1.
- Bromobenzene-3,4-oxide => 3,4-Dihydro-3-hydroxy-4-S-glutathionyl bromobenzene. Bromobenzene-3,4-oxide + Glutathione <=> 3,4-Dihydro-3-hydroxy-4-S-glutathionyl bromobenzene (R07069, EC 2.5.1.18). Catalysed by glutathione S-transferase: 126558688, 126559023, GstD11, 126559034, 126559044, 126559047, 126559051, 126559066, 126559067, 126559068, 126559589, 126559595, 126559906, gfzf, 126561199, 126561228, GstT3, 126562863, 126565343, 126565344, 126565347, 126565353, 126565363, 126565570, 126568022; prostaglandin-H2 D-isomerase / glutathione transferase: GstS1.
- Bromobenzene-2,3-oxide => 2,3-Dihydro-2-S-glutathionyl-3-hydroxy bromobenzene. Bromobenzene-2,3-oxide + Glutathione <=> 2,3-Dihydro-2-S-glutathionyl-3-hydroxy bromobenzene (R07070, EC 2.5.1.18). Catalysed by glutathione S-transferase: 126558688, 126559023, GstD11, 126559034, 126559044, 126559047, 126559051, 126559066, 126559067, 126559068, 126559589, 126559595, 126559906, gfzf, 126561199, 126561228, GstT3, 126562863, 126565343, 126565344, 126565347, 126565353, 126565363, 126565570, 126568022; prostaglandin-H2 D-isomerase / glutathione transferase: GstS1.
- Benzo[a]pyrene-7,8-dihydrodiol => 7,8-Dihydro-7-hydroxy-8-S-glutathionyl-benzo[a]pyrene. Benzo[a]pyrene-7,8-dihydrodiol + Glutathione <=> 7,8-Dihydro-7-hydroxy-8-S-glutathionyl-benzo[a]pyrene + H2O (R07084, EC 2.5.1.18). Catalysed by glutathione S-transferase: 126558688, 126559023, GstD11, 126559034, 126559044, 126559047, 126559051, 126559066, 126559067, 126559068, 126559589, 126559595, 126559906, gfzf, 126561199, 126561228, GstT3, 126562863, 126565343, 126565344, 126565347, 126565353, 126565363, 126565570, 126568022; prostaglandin-H2 D-isomerase / glutathione transferase: GstS1.
- Benzo[a]pyrene-4,5-oxide => 4,5-Dihydro-4-hydroxy-5-S-glutathionyl-benzo[a]pyrene. Benzo[a]pyrene-4,5-oxide + Glutathione <=> 4,5-Dihydro-4-hydroxy-5-S-glutathionyl-benzo[a]pyrene (R07083, EC 2.5.1.18). Catalysed by glutathione S-transferase: 126558688, 126559023, GstD11, 126559034, 126559044, 126559047, 126559051, 126559066, 126559067, 126559068, 126559589, 126559595, 126559906, gfzf, 126561199, 126561228, GstT3, 126562863, 126565343, 126565344, 126565347, 126565353, 126565363, 126565570, 126568022; prostaglandin-H2 D-isomerase / glutathione transferase: GstS1.
- 2,2-Dichloroacetaldehyde => S-(2,2-Dichloro-1-hydroxy)ethyl glutathione. 2,2-Dichloroacetaldehyde + Glutathione <=> S-(2,2-Dichloro-1-hydroxy)ethyl glutathione (R07091, EC 2.5.1.18). Catalysed by glutathione S-transferase: 126558688, 126559023, GstD11, 126559034, 126559044, 126559047, 126559051, 126559066, 126559067, 126559068, 126559589, 126559595, 126559906, gfzf, 126561199, 126561228, GstT3, 126562863, 126565343, 126565344, 126565347, 126565353, 126565363, 126565570, 126568022; prostaglandin-H2 D-isomerase / glutathione transferase: GstS1.
- 1,1-Dichloroethylene epoxide => 2-(S-Glutathionyl)acetyl chloride. 1,1-Dichloroethylene epoxide + Glutathione <=> 2-(S-Glutathionyl)acetyl chloride + Hydrochloric acid (R07092, EC 2.5.1.18). Catalysed by glutathione S-transferase: 126558688, 126559023, GstD11, 126559034, 126559044, 126559047, 126559051, 126559066, 126559067, 126559068, 126559589, 126559595, 126559906, gfzf, 126561199, 126561228, GstT3, 126562863, 126565343, 126565344, 126565347, 126565353, 126565363, 126565570, 126568022; prostaglandin-H2 D-isomerase / glutathione transferase: GstS1.
- 2-(S-Glutathionyl)acetyl chloride => 2-(S-Glutathionyl)acetyl glutathione. 2-(S-Glutathionyl)acetyl chloride + Glutathione <=> 2-(S-Glutathionyl)acetyl glutathione + Hydrochloric acid (R07094, EC 2.5.1.18). Catalysed by glutathione S-transferase: 126558688, 126559023, GstD11, 126559034, 126559044, 126559047, 126559051, 126559066, 126559067, 126559068, 126559589, 126559595, 126559906, gfzf, 126561199, 126561228, GstT3, 126562863, 126565343, 126565344, 126565347, 126565353, 126565363, 126565570, 126568022; prostaglandin-H2 D-isomerase / glutathione transferase: GstS1.
- Chloroacetyl chloride => S-(2-Chloroacetyl)glutathione. Chloroacetyl chloride + Glutathione <=> S-(2-Chloroacetyl)glutathione + Hydrochloric acid (R07093, EC 2.5.1.18). Catalysed by glutathione S-transferase: 126558688, 126559023, GstD11, 126559034, 126559044, 126559047, 126559051, 126559066, 126559067, 126559068, 126559589, 126559595, 126559906, gfzf, 126561199, 126561228, GstT3, 126562863, 126565343, 126565344, 126565347, 126565353, 126565363, 126565570, 126568022; prostaglandin-H2 D-isomerase / glutathione transferase: GstS1.
- Chloral hydrate => Trichloroacetate. Chloral hydrate + NAD+ <=> Trichloroacetate + NADH + H+ (R07104, EC 1.2.1.5). Catalysed by aldehyde dehydrogenase (NAD(P)+): Aldh-III (126561870).
- Chloral hydrate => Trichloroethanol. Chloral hydrate + NADH + H+ <=> Trichloroethanol + NAD+ + H2O (R07105, EC 1.1.1.1). Catalysed by S-(hydroxymethyl)glutathione dehydrogenase / alcohol dehydrogenase: Fdh (126556162).
- Trichloroethanol <=> Trichloroethanol glucuronide. Trichloroethanol + UDP-glucuronate <=> Trichloroethanol glucuronide + UDP (R07106, EC 2.4.1.17). Catalysed by glucuronosyltransferase: 126557667, 126557721, 126557749, 126560462, 126560974, 126561167, 126562028, 126562057, 126562058, 126562068, 126564481, 126564511, 126565976, 126567565, 126568129.
- Trichloroethene => S-(1,2-Dichlorovinyl)glutathione. Trichloroethene + Glutathione <=> S-(1,2-Dichlorovinyl)glutathione + Hydrochloric acid (R07100, EC 2.5.1.18). Catalysed by glutathione S-transferase: 126558688, 126559023, GstD11, 126559034, 126559044, 126559047, 126559051, 126559066, 126559067, 126559068, 126559589, 126559595, 126559906, gfzf, 126561199, 126561228, GstT3, 126562863, 126565343, 126565344, 126565347, 126565353, 126565363, 126565570, 126568022; prostaglandin-H2 D-isomerase / glutathione transferase: GstS1.
- 2-Bromoacetaldehyde => S-(Formylmethyl)glutathione. 2-Bromoacetaldehyde + Glutathione <=> S-(Formylmethyl)glutathione + Hydrobromic acid (R07116, EC 2.5.1.18). Catalysed by glutathione S-transferase: 126558688, 126559023, GstD11, 126559034, 126559044, 126559047, 126559051, 126559066, 126559067, 126559068, 126559589, 126559595, 126559906, gfzf, 126561199, 126561228, GstT3, 126562863, 126565343, 126565344, 126565347, 126565353, 126565363, 126565570, 126568022; prostaglandin-H2 D-isomerase / glutathione transferase: GstS1.
- 1,2-Dibromoethane => Glutathione episulfonium ion. 1,2-Dibromoethane + Glutathione + H+ <=> Glutathione episulfonium ion + 2 Hydrobromic acid (R07113, EC 2.5.1.18). Catalysed by glutathione S-transferase: 126558688, 126559023, GstD11, 126559034, 126559044, 126559047, 126559051, 126559066, 126559067, 126559068, 126559589, 126559595, 126559906, gfzf, 126561199, 126561228, GstT3, 126562863, 126565343, 126565344, 126565347, 126565353, 126565363, 126565570, 126568022; prostaglandin-H2 D-isomerase / glutathione transferase: GstS1.
- Aflatoxin B1-exo-8,9-epoxide => Aflatoxin B1exo-8,9-epoxide-GSH. Aflatoxin B1-exo-8,9-epoxide + Glutathione <=> Aflatoxin B1exo-8,9-epoxide-GSH (R09409, EC 2.5.1.18). Catalysed by glutathione S-transferase: 126558688, 126559023, GstD11, 126559034, 126559044, 126559047, 126559051, 126559066, 126559067, 126559068, 126559589, 126559595, 126559906, gfzf, 126561199, 126561228, GstT3, 126562863, 126565343, 126565344, 126565347, 126565353, 126565363, 126565570, 126568022; prostaglandin-H2 D-isomerase / glutathione transferase: GstS1.
- Links 4-(Methylnitrosamino)-1-(3-pyridyl)-1-butanol and 4-(Methylnitrosamino)-1-(3-pyridyl)-1-butanol glucuronide. 4-(Methylnitrosamino)-1-(3-pyridyl)-1-butanol + UDP-glucuronate <=> 4-(Methylnitrosamino)-1-(3-pyridyl)-1-butanol glucuronide + UDP (R09426, EC 2.4.1.17). Catalysed by glucuronosyltransferase: 126557667, 126557721, 126557749, 126560462, 126560974, 126561167, 126562028, 126562057, 126562058, 126562068, 126564481, 126564511, 126565976, 126567565, 126568129.
- Links 4-(Methylnitrosamino)-1-(3-pyridyl)-1-butanol and NNAL-N-glucuronide. 4-(Methylnitrosamino)-1-(3-pyridyl)-1-butanol + UDP-glucuronate <=> NNAL-N-glucuronide + UDP (R09427, EC 2.4.1.17). Catalysed by glucuronosyltransferase: 126557667, 126557721, 126557749, 126560462, 126560974, 126561167, 126562028, 126562057, 126562058, 126562068, 126564481, 126564511, 126565976, 126567565, 126568129.
